Organism: Mus musculus (translated from human by orthology)
Evidence: text mining, prediction, high-throughput screens or automatic expansion of pathway diagrams; not curated as such by hand

Text-mined or predicted regulation:
Gata4 (Transcription factor GATA-4) induces transcription of [this gene product] [TFactS, DoRothEA confidence D; PMID 17290010]
Hnf4a (Hepatocyte nuclear factor 4-alpha) induces transcription of [this gene product] [ExTRI, HOCOMOCO, JASPAR, PAZAR, DoRothEA confidence C; PMID 15831710]
Smad3 (SMAD family member 3) induces transcription of [this gene product] [TFactS, DoRothEA confidence D; PMID 17290010]
Smad4 (SMAD family member 4) induces transcription of [this gene product] [TFactS, DoRothEA confidence D; PMID 17290010]
Transcription factors without a cited paper, each regulates transcription of [this gene product]: Ar [DoRothEA-reviews, RegNetwork, TRED, DoRothEA confidence D]; Cebpa, Ctcf, E2f1, Foxa1, Stat1, Tfap2c, Tp53 [PAZAR, DoRothEA confidence D]; Esr1 [ENCODE-proximal, PAZAR, DoRothEA confidence D]; Rara, Rarb, Rarg, Sp1 [RegNetwork, TRED, DoRothEA confidence D]

Target: Alpg
Identifier: P24823
Protein name: Alkaline phosphatase, germ cell type